# Cell wall organisation > cutin and suberin > cutin polyester biosynthesis

Organism: Phyllostachys edulis
Source: MapMan bin assignment (PLAZA 5.0)

Cell wall organisation > cutin and suberin > cutin polyester biosynthesis > lysophospholipase (BDG) (5):
PH02Gene13024 PH02Gene14481 PH02Gene22562 PH02Gene35100 PH02Gene44188

Cell wall organisation > cutin and suberin > cutin polyester biosynthesis > cutin synthase (CD) (9):
PH02Gene06609, PH02Gene32164, PH02Gene10967, PH02Gene18264, PH02Gene33808, PH02Gene43139, PH02Gene18690, PH02Gene18265, PH02Gene05882

Cell wall organisation > cutin and suberin > cutin polyester biosynthesis > cutin synthase (DCR) (2):
- PH02Gene36802
- PH02Gene37660

Identifier: 21.9.5
Parent bin: Cell wall organisation > cutin and suberin
Child terms with annotated genes: Cell wall organisation > cutin and suberin > cutin polyester biosynthesis > lysophospholipase (BDG) (5); Cell wall organisation > cutin and suberin > cutin polyester biosynthesis > cutin synthase (CD) (9); Cell wall organisation > cutin and suberin > cutin polyester biosynthesis > cutin synthase (DCR) (2)
